# RNA biosynthesis > RNA polymerase II-dependent transcription > transcription co-activation > SAGA complex > DUB histone deubiquitinating module > component UBP22

Organism: Tarenaya hassleriana
Source: MapMan bin assignment (PLAZA 5.0)

Genes assigned to this bin (2):
- THA.LOC104814982
- THA.LOC104815300

Identifier: 15.3.4.3.2.2
Parent bin: RNA biosynthesis > RNA polymerase II-dependent transcription > transcription co-activation > SAGA complex > DUB histone deubiquitinating module
